Organism: Drosophila melanogaster

Inferred computationally, by protein orthology, from the curated human pathway; names of forms and residue numbers follow that pathway's proteins.

Steps:

Step 1: F1Fo ATP synthase dimerizes
Equation: 2 F1Fo ATP synthase => F1Fo ATP synthase dimer
Compartment: mitochondrial inner membrane
Where:
  F1Fo ATP synthase = complex of ATPase CF(0), ATPase CF(1), ATP5S tetramer, ATPsynO
  ATPase CF(0) = complex of mt:ATPase6 (ATP6), Ghost homologue of MT-ATP8, Neb-cGP, ATPsynE, ATPsynF, ATPsynCF6, 8 ATPsynC(62-136), ATPsynD, Ghost homologue of ATP5MJ, ATPsynB, ATPsynG
  ATPase CF(1) = complex of 3 ATP5F1A (blw), ATPsyngamma, 3 ATP5F1B (ATPsynbeta), sun, ATPsyndelta
  ATP5S tetramer = complex of 4 ATPW (CG10731)
  F1Fo ATP synthase dimer = complex of 2 F1Fo ATP synthase
Evidence (PubMed): 17121862, 21836051, 25285856, 18323778, 24098383, 22864911, 20833715

Genes (16): ATP6, ATPsynB, ATPsynC, ATPsynCF6, ATPsynD, ATPsynE, ATPsynF, ATPsynG, ATPsynO, ATPsynbeta, ATPsyndelta, ATPsyngamma, CG10731, Neb-cGP, blw, sun

Pathway: Cristae formation
Reactome R-DME-8949613; GO: cristae formation (GO:0042407)

Parent pathway: Mitochondrial biogenesis

Evidence (PubMed): 21679683, 27614134, 27974214, 27062547, 22664329, 21081504, 27245231, 18620004